(S)-3-hydroxy-3-methylglutaryl-CoA degradation in Billgrantia endophytica

Class: Metabolic intermediate metabolism. Proteins placed by automatic annotation (unreviewed entries).

Sub-pathway: acetoacetate from (S)-3-hydroxy-3-methylglutaryl-CoA
Step 1 of 1: hydroxymethylglutaryl-CoA lyase (EC 4.1.3.4). Genes: C1H69_20250 (A0A2N7TWM4)
  (3S)-3-hydroxy-3-methylglutaryl-CoA = acetoacetate + acetyl-CoA [RHEA:24404]
